A KEGG organism pathway
Organism: Haliaeetus leucocephalus (bald eagle) (Eukaryotes > Animals > Birds > Accipitriformes)
Genes are placed on KEGG's reference pathway by orthology. The organism may not use every step.
Only part of this genome's gene assignments is listed here.

Interactions and regulation (reference wiring, genes placed by orthology)
* Key: -> activation, -| inhibition, => induced expression, =| repressed expression, --- binding, -+- dissociation, ..> indirect effect, -/- lost interaction, ... state change.
* PAN2 --- PAN3
* PABPC4/PABPC1 --- BTG1 group (BTG1, TOB1, BTG4, BTG2, TOB2)
* PABPC4/PABPC1 -> PAN3 (binding/association)
* PABPC4/PABPC1 -> CNOT7/CNOT8

Genes
* PFKL (104827877): 6-phosphofructokinase 1 [K00850; EC 2.7.1.11]
* PFKM (104830281): 6-phosphofructokinase 1 [K00850; EC 2.7.1.11]
* PFKP (104842861): 6-phosphofructokinase 1 [K00850; EC 2.7.1.11]
* PNPT1 (104836327): polyribonucleotide nucleotidyltransferase [K00962; EC 2.7.7.8]
* PARN (104838622): poly(A)-specific ribonuclease [K01148; EC 3.1.13.4]
* PNLDC1 (104842284): poly(A)-specific ribonuclease [K01148; EC 3.1.13.4]
* ENO2 (104831776): enolase 1/2/3 [K01689; EC 4.2.1.11]
* ENO1 (104837922): enolase 1/2/3 [K01689; EC 4.2.1.11]
* TENT4A (104834253): non-canonical poly(A) RNA polymerase PAPD5/7 [K03514; EC 2.7.7.19]
* TENT4B (104842711): non-canonical poly(A) RNA polymerase PAPD5/7 [K03514; EC 2.7.7.19]
* EXOSC9 (104836817): exosome complex component RRP45 [K03678]
* EXOSC2 (104833902): exosome complex component RRP4 [K03679]
* HSPA9 (104839047): molecular chaperone DnaK [K04043]
* HSPD1 (104829794): chaperonin GroEL [K04077; EC 5.6.1.7]
* EXOSC1 (104830130): exosome complex component CSL4 [K07573]
* CNOT4 (104828316): CCR4-NOT transcription complex subunit 4 isoform X1 [K10643; EC 2.3.2.27]
* EXOSC4 (104831305): exosome complex component RRP41 [K11600]
* PAN2 (104830349): PAB-dependent poly(A)-specific ribonuclease subunit 2 [K12571; EC 3.1.13.4]
* PAN3 (104834973): PAB-dependent poly(A)-specific ribonuclease subunit 3 [K12572]
* CNOT7 (104833408): CCR4-NOT transcription complex subunit 7/8 [K12581]
* CNOT8 (104838931): CCR4-NOT transcription complex subunit 7/8 [K12581]
* DCPS (104840438): m7GpppX diphosphatase [K12584; EC 3.6.1.59]
* DIS3 (104836594): exosome complex exonuclease DIS3/RRP44 [K12585; EC 3.1.13.-]
* EXOSC8 (104835004): exosome complex component RRP43 [K12586]
* EXOSC6 (104841867): exosome complex component MTR3 [K12587]
* EXOSC7 (104831401): exosome complex component RRP42 [K12589]
* EXOSC5 (104831538): exosome complex component RRP46 [K12590]
* EXOSC10 (104837899): exosome complex exonuclease RRP6 [K12591; EC 3.1.13.-]
* C1D (104836278): exosome complex protein LRP1 [K12592]
* MPHOSPH6 (104839377): M-phase phosphoprotein 6, animal type [K12593]
* ZCCHC7 (104831081): protein AIR1/2 [K12597]
* MTREX (104839950): ATP-dependent RNA helicase DOB1 [K12598; EC 5.6.2.6]
* SKIC3 (104838339): superkiller protein 3 [K12600]
* SKIC8 (104834414): WD repeat-containing protein 61 [K12602]
* CNOT6L (104836780): CCR4-NOT transcription complex subunit 6 [K12603; EC 3.1.13.4]
* CNOT6 (104838883): CCR4-NOT transcription complex subunit 6 [K12603; EC 3.1.13.4]
* CNOT1 (104841925): CCR4-NOT transcription complex subunit 1 [K12604]
* CNOT2 (104828233): CCR4-NOT transcription complex subunit 2 [K12605]
* CNOT9 (104832184): CCR4-NOT transcription complex subunit 9 [K12606]
* CNOT10 (104828624): CCR4-NOT transcription complex subunit 10 [K12607]
* DCP1A (104834975): mRNA-decapping enzyme 1A [K12610; EC 3.-.-.-]
* DCP1B (104830931): mRNA-decapping enzyme 1B [K12611; EC 3.-.-.-]
* DCP2 (104829307): mRNA-decapping enzyme subunit 2 [K12613; EC 3.6.1.62]
* DDX6 (104836365): ATP-dependent RNA helicase DDX6/DHH1 [K12614; EC 5.6.2.7]
* EDC3 (104834377): enhancer of mRNA-decapping protein 3 [K12615]
* EDC4 (104841690): enhancer of mRNA-decapping protein 4 [K12616]
* PATL1 (104829789): DNA topoisomerase 2-associated protein PAT1 [K12617]
* XRN1 (104832251): 5'-3' exoribonuclease 1 [K12618; EC 3.1.13.-]
* XRN2 (104836355): 5'-3' exoribonuclease 2 [K12619; EC 3.1.13.-]
* LSM1 (104828810): U6 snRNA-associated Sm-like protein LSm1 [K12620]
* LSM3 (104834372): U6 snRNA-associated Sm-like protein LSm3 [K12622]
* LSM4 (104828483): U6 snRNA-associated Sm-like protein LSm4 [K12623]
* 104831802: LOW QUALITY PROTEIN: U6 snRNA-associated Sm-like protein LSm5 [K12624]
* LSM5 (104832038): U6 snRNA-associated Sm-like protein LSm5 isoform X1 [K12624]
* LSM6 (104837121): U6 snRNA-associated Sm-like protein LSm6 isoform X1 [K12625]
* LSM7 (104840089): U6 snRNA-associated Sm-like protein LSm7 isoform X1 [K12626]
* LSM8 (104835812): LSM8 homolog, U6 small nuclear RNA associated [K12627]
* PABPC4 (104837144): polyadenylate-binding protein [K13126]
* PABPC1 (104837722): polyadenylate-binding protein [K13126]
* DHX36 (104842526): ATP-dependent RNA helicase DHX36 [K14442; EC 5.6.2.6]
* BTG1 (104828280): protein Tob/BTG [K14443]
* TOB1 (104838760): protein Tob/BTG [K14443]
* BTG4 (104840496): protein Tob/BTG [K14443]
* BTG2 (104842406): protein Tob/BTG [K14443]
* TOB2 (104843227): protein Tob/BTG [K14443]
* DIS3L (104834607): DIS3-like exonuclease 1 [K18681; EC 3.1.13.-]

The pathway described above: RNA degradation - Haliaeetus leucocephalus (bald eagle)
KEGG pathway hle03018
Class: Genetic Information Processing > Folding, sorting and degradation
